Pyruvate fermentation to lactate in Staphylococcus saccharolyticus

Class: Fermentation. Proteins placed by automatic annotation (unreviewed entries).

Sub-pathway: (S)-lactate from pyruvate
Step 1 of 1: L-lactate dehydrogenase (EC 1.1.1.27). Genes: ldh2 (NCTC11807_00439, A0A380GYR8)
  (S)-lactate + NAD(+) = pyruvate + NADH + H(+) [RHEA:23444]
